Bacterial secretion system - Chromobacterium vaccinii
KEGG pathway cvc03070
Organism: Chromobacterium vaccinii (Prokaryotes > Bacteria > Betaproteobacteria > Chromobacterium)
Derived from the reference map by orthology, which does not show that the pathway is active here.
Only part of this genome's gene assignments is listed here.
Class: Environmental Information Processing > Membrane transport

Genes:
BKX93_09895: type II secretion system protein GspD [K02453]
BKX93_09890: type II secretion system protein GspE [K02454; EC 7.4.2.8]
BKX93_22880: hypothetical protein [K02454; EC 7.4.2.8]
BKX93_09885: type II secretion system protein GspF [K02455]
BKX93_09880: type II secretion system protein GspG [K02456]
BKX93_09875: type II secretion system protein GspH [K02457]
BKX93_09870: type II secretion system protein GspI [K02458]
BKX93_09865: hypothetical protein [K02459]
BKX93_09860: hypothetical protein [K02460]
BKX93_09855: hypothetical protein [K02461]
BKX93_09850: hypothetical protein [K02462]
BKX93_15980: preprotein translocase subunit SecA [K03070; EC 7.4.2.8]
BKX93_18725: protein-export chaperone SecB [K03071]
BKX93_19645: protein-export membrane protein SecD [K03072]
BKX93_16470: preprotein translocase subunit SecE [K03073]
BKX93_19640: protein-export membrane protein SecF [K03074]
BKX93_17745: preprotein translocase subunit SecG [K03075]
BKX93_16635: preprotein translocase subunit SecY [K03076]
BKX93_09985: signal recognition particle protein [K03106; EC 3.6.5.4]
BKX93_16430: signal recognition particle-docking protein FtsY [K03110]
BKX93_12245: Sec-independent protein translocase TatA [K03116]
BKX93_12240: twin arginine-targeting protein translocase TatB [K03117]
BKX93_12235: twin arginine-targeting protein translocase TatC [K03118]
BKX93_19650: preprotein translocase subunit YajC [K03210]
BKX93_15355: membrane protein insertase YidC [K03217]
BKX93_20495: EscC/YscC/HrcC family type III secretion system outer membrane ring protein [K03219]
BKX93_20515: EscF/YscF/HrpA family type III secretion system needle major subunit [K03221]
BKX93_22970: EscF/YscF/HrpA family type III secretion system needle major subunit [K03221]
BKX93_20530: EscJ/YscJ/HrcJ family type III secretion inner membrane ring protein [K03222]
BKX93_20415: EscN/YscN/HrcN family type III secretion system ATPase [K03224; EC 7.4.2.8]
BKX93_20400: hypothetical protein [K03225]
BKX93_23025: hypothetical protein [K03225]
BKX93_20455: EscR/YscR/HrcR family type III secretion system export apparatus protein [K03226]
BKX93_20460: EscS/YscS/HrcS family type III secretion system export apparatus protein [K03227]
BKX93_20465: EscT/YscT/HrcT family type III secretion system export apparatus protein [K03228]
BKX93_20470: EscU/YscU/HrcU family type III secretion system export apparatus switch protein [K03229]
BKX93_20420: EscV/YscV/HrcV family type III secretion system export apparatus protein [K03230]
BKX93_23000: EscV/YscV/HrcV family type III secretion system export apparatus protein [K03230]
BKX93_12810: hemolysin secretion protein D [K11003]
BKX93_12815: peptidase C39 [K11004]
BKX93_22750: hypothetical protein [K11016]
BKX93_22745: hypothetical protein [K11017]
BKX93_17415: type VI secretion protein [K11891]
BKX93_17395: type VI secretion system protein ImpK [K11892]
BKX93_17435: fimbrial protein [K11903]
BKX93_04725: type VI secretion system protein [K11904]
BKX93_15280: type VI secretion system protein [K11904]
BKX93_17445: type VI secretion system protein [K11904]
BKX93_20175: type VI secretion system protein [K11904]
BKX93_21975: type VI secretion system protein [K11904]
BKX93_17405: type VI secretion system-associated lipoprotein [K11906]
BKX93_17495: ClpV1 family T6SS ATPase [K11907]
BKX93_10385: type I secretion system [K12340]
